Organism: Citrullus lanatus subsp. vulgaris cv. Charleston Gray
Source: WatermelonCyc enzyme list, placed on PMN pathways by enzyme name (computationally predicted pathway/genome database)

Steps:
1. H+ + ent-kaurene + dioxygen + NADPH => H2O + NADP+ + ent-kaurenol (EC 1.14.13.78)
   enzyme: ent-kaur-16-ene oxidase, encoded by CLCG05G019490
2. ent-kaurenol + NADPH + H+ + dioxygen => ent-kaurenal + NADP+ + 2 H2O (EC 1.14.13.78)
   enzyme: ent-kaurenol 19-dehydrogenase, encoded by CLCG05G019490
3. ent-kaurenal + NADPH + dioxygen => ent-kaur-16-en-19-oate + NADP+ + H2O (EC 1.14.13.78)
   enzyme: ent-kaurenal 19-hydroxylase, encoded by CLCG05G019490
4. H+ + ent-kaur-16-en-19-oate + dioxygen + NADPH => ent-7α-hydroxykaur-16-en-19-oate + H2O + NADP+ (EC 1.14.13.79)
   enzyme: ent-kaurenoate monooxygenase, encoded by CLCG05G002690, CLCG06G000730
5. ent-7α-hydroxykaur-16-en-19-oate + NADPH + H+ + dioxygen => gibberellin A12-aldehyde + NADP+ + 2 H2O (EC 1.14.13.79)
   no enzyme is linked to this step in the database
6. gibberellin A12-aldehyde + NADPH + dioxygen => gibberellin A12 + NADP+ + H2O (EC 1.14.13.79)
   enzyme: GA12-aldehyde monooxygenase, encoded by CLCG05G002690, CLCG06G000730

Genes (3): CLCG05G019490, CLCG05G002690, CLCG06G000730

Pathway name: GA12 biosynthesis

Identifier: PWY-5034
Synonyms: gibberellin A12 biosynthesis
Pathway class: Gibberellin and Gibberellin Precursor Biosynthesis
Part of: superpathway of gibberellin GA12 biosynthesis
Linked pathways: gibberellin A12 -> gibberellin biosynthesis I (non C-3, non C-13 hydroxylation) -> gibberellin biosynthesis II (early C-3 hydroxylation) -> gibberellin biosynthesis III (early C-13 hydroxylation); ent-kaurene -> ent-kaurene biosynthesis I
Evidence in the reference record: experimental
References: PMID 12805613

Summary (from the reference record of this pathway):
General information: The conversion of ent-kaurene into GA12 is the second step in the gibberellin biosynthesis pathway. In higher plants, this process occurs in the endoplasmic reticulum. This conversion requires six oxidation steps performed by two multifunctional enzymes: ent-kaurene oxidase, a membrane-associated cytochrome P450 monooxygenase and ent-kaurenoic acid oxidase another P450. The former catalyzes the sequential oxidation of the C-19 methyl group of ent-kaurene via the alcohol and the aldehyde to the carboxylic acid ent-kaurenoic acid; the latter catalyzes the triple oxidation of ent-kaurenoic acid first on C-7, then on C-6 (this step involves the contraction of ring B from six C atoms to five, thereby transforming the ent-kaurane carbon skeleton to the ent-gibberellane structure) and C-7 again to form GA12. GA12 is a branch point gibberellin in higher plants, further undergoing various oxidations and cyclizations to form the whole spectrum of gibberellins.
